Coenzyme F0 biosynthesis in Micromonospora inositola

Class: Cofactor biosynthesis. Proteins placed by automatic annotation (unreviewed entries).

Member: 5-amino-6-(D-ribitylamino)uracil--L-tyrosine 4-hydroxyphenyl transferase (EC 2.5.1.147); 7,8-didemethyl-8-hydroxy-5-deazariboflavin synthase (EC 4.3.1.32). Genes: GA0070613_0873 (A0A1C5H673)
  5-amino-6-(D-ribitylamino)uracil + L-tyrosine + S-adenosyl-L-methionine = 5-amino-5-(4-hydroxybenzyl)-6-(D-ribitylimino)-5,6-dihydrouracil + 2-iminoacetate + 5'-deoxyadenosine + L-methionine + H(+) [RHEA:55200]
  5-amino-5-(4-hydroxybenzyl)-6-(D-ribitylimino)-5,6-dihydrouracil + S-adenosyl-L-methionine = 7,8-didemethyl-8-hydroxy-5-deazariboflavin + 5'-deoxyadenosine + L-methionine + NH4(+) + H(+) [RHEA:55204]
